# Solute transport > carrier-mediated transport > CDF superfamily > CaCA family > cation exchanger (NCL/EF-CAX)

Organism: Oropetium thomaeum
Source: MapMan bin assignment (PLAZA 5.0)

Genes assigned to this bin (2):
- Ot_Chr3_g17905
- Ot_Chr1_g19032

Identifier: 24.2.9.1.4
Parent bin: Solute transport > carrier-mediated transport > CDF superfamily > CaCA family
